# Acylcarnitine 6-hydroxynon-7-enoylcarnitine (SMP0123421, PW124877)

Organism: Homo sapiens
Category: Metabolic

## Description
6-hydroxynon-7-enoylcarnitine is an acylcarnitine. The general role of acylcarnitines is to transport acyl-groups, organic acids and fatty acids, from the cytoplasm into the mitochondria so that they can be broken down to produce energy. As part of this process, 6-hydroxynon-7-enoic acid is first transported into the cell via the long-chain fatty acid transport protein 1 (FATP1). Once inside the cell it undergoes a reaction to form an acyl-CoA derivative called 6-hydroxynon-7-enoyl-CoA. This reaction is facilitated by the long-chain fatty-acid CoA ligase 1 protein, which adds a CoA moiety to appropriate acyl groups. Many acyl-CoA groups will then further react with other zwitterionic compounds such as carnitine (to form acylcarnitines) and amino acids (to form acyl amides). The carnitine needed to form acylcarnitines inside the cell is transported into the cell by the organic cation/carnitine transporter 2. In forming an acylcarnitine derivative, 6-hydroxynon-7-enoyl-CoA reacts with L-carnitine to form 6-hydroxynon-7-enoylcarnitine. This reaction is catalyzed by carnitine O-palmitoyltransferase. This enzyme resides in the mitochondrial outer membrane. While this reaction takes place, the 6-hydroxynon-7-enoylcarnitine is moved into the mitochondrial intermembrane space. Following the reaction, the newly synthesized acylcarnitine is transported into the mitochondrial matrix by a mitochondrial carnitine/acylcarnitine carrier protein found in the mitochondrial inner membrane. Once in the matrix, 6-hydroxynon-7-enoylcarnitine can react with the carnitine O-palmitoyltransferase 2 enzyme found in the mitochondrial inner membrane to once again form 6-hydroxynon-7-enoyl-CoA and L-carnitine. 6-hydroxynon-7-enoyl-CoA then enters into the mitochondrial beta-oxidation pathway to form aceytl-CoA. Acetyl-CoA can go on to enter the TCA cycle, or it can react with L-carnitine to form L-acetylcarnitine in a reaction catalyzed by Carnitine O-acetyltransferase. This reaction can occur in both directions, and L-acetylcarnitine and CoA can react to form acetyl-CoA and L-carnitine in certain circumstances. Finally, acetyl-CoA in the cytosol can be catalyzed by acetyl-CoA carboxylase 1 to form malonyl-CoA, which inhibits the action of carnitine O-palmitoyltransferase 1, thereby preventing 6-hydroxynon-7-enoylcarnitine from forming and thereby preventing it from being transported into the mitochondria.

## Reactions among these elements
1. Malonyl-CoA => Acetyl-CoA + Carbon dioxide; catalysed by Malonyl-CoA decarboxylase, mitochondrial (MLYCD)
2. Acetyl-CoA + L-Carnitine <=> L-Acetylcarnitine + Coenzyme A; catalysed by Carnitine O-acetyltransferase (CRAT)
3. L-Acetylcarnitine + L-Carnitine => Acetyl-CoA + Coenzyme A; catalysed by Carnitine O-acetyltransferase (CRAT)
4. Acetyl-CoA => Malonyl-CoA; catalysed by Acetyl-CoA carboxylase 1 (ACACA)

## Proteins
Carnitine O-palmitoyltransferase 1, liver isoform (CPT1A, P50416); Long-chain fatty acid transport protein 1 (SLC27A1, Q6PCB7); Mitochondrial carnitine/acylcarnitine carrier protein (SLC25A20, O43772); Long-chain-fatty-acid--CoA ligase 1 (ACSL1, P33121); Acetyl-CoA carboxylase 1 (ACACA, Q13085); Malonyl-CoA decarboxylase, mitochondrial (MLYCD, O95822); Carnitine O-palmitoyltransferase 2, mitochondrial (CPT2, P23786); Carnitine O-acetyltransferase (CRAT, P43155); Transporter

## Genes in the diagram
SLC22A5

## Compounds and other labels in the diagram
Acetyl-CoA; Adenosine monophosphate; Adenosine triphosphate; Biotin; Carbon dioxide; Coenzyme A; Fatty Acids; L-Acetylcarnitine; L-Carnitine; Magnesium; Malonyl-CoA; Manganese; Pyrophosphate

## References
PMID 1607358, PMID 8584017, PMID 14702039, PMID 12189492, PMID 7892212